A KEGG organism pathway
Organism: Companilactobacillus alimentarius (Prokaryotes > Bacteria > Bacilli > Companilactobacillus)
Genes are placed on KEGG's reference pathway by orthology. The organism may not use every step.

Interactions and regulation (reference wiring, genes placed by orthology):
  Orthophosphate is linked to LA20249_05055 [phoR] (relation type not given).
  LA20249_05055 [phoR] activates LA20249_05060 [phoB1]/LA20249_10860 [phoB1] by phosphorylation.
  LA20249_07525 [vicK] activates LA20249_07530 [vicR] by phosphorylation.
  LA20249_05245 [braS] activates LA20249_05240 [braR] by phosphorylation.
  LA20249_05240 [braR] induces expression of LA20249_05235 [bceA] and LA20249_05230 [bceB].
  LA20249_04590 [ciaH] inhibits LA20249_04585 [ciaR].
  LA20249_04585 [ciaR] induces expression of LA20249_04585 [ciaR] and LA20249_04590 [ciaH].
  LA20249_04275 [arlS] activates LA20249_04280 [arlR] by phosphorylation.
  LA20249_00725 [agrC] group (LA20249_00725 [agrC], LA20249_05810 [agrC], LA20249_07180 [agrC], LA20249_07200 [agrC], LA20249_08020 [agrC]) activates LA20249_00730 [agrA] group (LA20249_00730 [agrA], LA20249_05815 [agrA], LA20249_07185 [agrA], LA20249_07195 [agrA], LA20249_08015 [agrA]) by phosphorylation.
  LA20249_05315 [yesM] activates LA20249_05310 [yesN] by phosphorylation.

Genes:
  LA20249_05055: histidine kinase [K07636; EC 2.7.13.3]
  LA20249_05060: DNA-binding response regulator [K07658]
  LA20249_10860: two-component system response regulator [K07658]
  LA20249_05050: phosphate ABC transporter substrate-binding protein [K02040]
  LA20249_10855: phosphate ABC transporter substrate-binding protein [K02040]
  LA20249_07505: serine protease [K04771; EC 3.4.21.107]
  LA20249_07525: cell wall metabolism sensor histidine kinase WalK [K07652; EC 2.7.13.3]
  LA20249_07530: DNA-binding response regulator [K07668]
  LA20249_08300: chromosomal replication initiation protein DnaA [K02313]
  LA20249_05235: multidrug ABC transporter ATP-binding protein [K11631]
  LA20249_05230: hypothetical protein [K11632]
  LA20249_05245: hypothetical protein [K19081; EC 2.7.13.3]
  LA20249_05240: DNA-binding response regulator [K19082]
  LA20249_06620: D-alanine--poly(phosphoribitol) ligase subunit 1 [K03367; EC 6.1.1.13]
  LA20249_06615: D-alanyl-lipoteichoic acid biosynthesis protein DltB [K03739]
  LA20249_06610: D-alanine--poly(phosphoribitol) ligase subunit 2 [K14188; EC 6.1.1.13]
  LA20249_06605: D-alanyl-lipoteichoic acid biosynthesis protein DltD [K03740]
  LA20249_04590: hypothetical protein [K14982; EC 2.7.13.3]
  LA20249_04585: DNA-binding response regulator [K14983]
  LA20249_04275: two-component sensor histidine kinase [K18940; EC 2.7.13.3]
  LA20249_04280: DNA-binding response regulator [K18941]
  LA20249_05440: [citrate (pro-3S)-lyase] ligase [K01910; EC 6.2.1.22]
  LA20249_05435: citrate lyase acyl carrier protein [K01646]
  LA20249_05430: citrate (pro-3S)-lyase subunit beta [K01644; EC 4.1.3.34]
  LA20249_05425: citrate lyase subunit alpha [K01643; EC 2.8.3.10]
  LA20249_05420: holo-ACP synthase CitX [K05964; EC 2.7.7.61]
  LA20249_05415: hypothetical protein [K05966; EC 2.4.2.52]
  LA20249_05450: NAD-dependent malic enzyme [K00027; EC 1.1.1.38]
  LA20249_05445: malate permease [K11616]
  LA20249_00725: hypothetical protein [K07706; EC 2.7.13.3]
  LA20249_05810: hypothetical protein [K07706; EC 2.7.13.3]
  LA20249_07180: hypothetical protein [K07706; EC 2.7.13.3]
  LA20249_07200: hypothetical protein [K07706; EC 2.7.13.3]
  LA20249_08020: hypothetical protein [K07706; EC 2.7.13.3]
  LA20249_00730: hypothetical protein [K07707]
  LA20249_05815: hypothetical protein [K07707]
  LA20249_07185: DNA-binding response regulator [K07707]
  LA20249_07195: hypothetical protein [K07707]
  LA20249_08015: DNA-binding response regulator [K07707]
  LA20249_05380: MFS transporter [K08177]
  LA20249_02120: hexose phosphate transporter [K07784]
  LA20249_04560: type I glutamate--ammonia ligase [K01915; EC 6.3.1.2]
  LA20249_05670: 3-ketoacyl-CoA thiolase [K00626; EC 2.3.1.9]
  LA20249_05405: RNA polymerase sigma-54 factor [K03092]
  LA20249_05315: hypothetical protein [K07718; EC 2.7.13.3]
  LA20249_05310: hypothetical protein [K07720]
  LA20249_08115: cytochrome ubiquinol oxidase subunit I [K00425; EC 7.1.1.7]
  LA20249_08120: cytochrome d ubiquinol oxidase subunit II [K00426; EC 7.1.1.7]
  LA20249_02190: protein-tyrosine-phosphatase [K25307; EC 3.1.3.48]
  LA20249_05705: UDP-N-acetylglucosamine 2-epimerase [K01791; EC 5.1.3.14]

Name of this pathway: Two-component system - Companilactobacillus alimentarius
KEGG pathway lali02020
Class: Environmental Information Processing > Signal transduction

Two-component signal transduction systems enable bacteria to sense, respond, and adapt to changes in their environment or in their intracellular state. Each two-component system consists of a sensor protein-histidine kinase (HK) and a response regulator (RR). In the prototypical two-component pathway, the sensor HK phosphorylates its own conserved His residue in response to a signal(s) in the environment. Subsequently, the phosphoryl group of HK is transferred onto a specific Asp residue on the RR. The activated RR can then effect changes in cellular physiology, often by regulating gene expression. Two-component pathways thus often enable cells to sense and respond to stimuli by inducing changes in transcription.
